AMP biosynthesis via de novo pathway in Solimonas aquatica

Class: Purine metabolism. Proteins placed by automatic annotation (unreviewed entries).

Sub-pathway: AMP from IMP
Step 1 of 2: adenylosuccinate synthase (EC 6.3.4.4). Genes: purA (SAMN04488038_110186, A0A1H9IUW5)
  IMP + L-aspartate + GTP = N(6)-(1,2-dicarboxyethyl)-AMP + GDP + phosphate + 2 H(+) [RHEA:15753]
Step 2 of 2: adenylosuccinate lyase (EC 4.3.2.2). Genes: SAMN04488038_113134 (A0A1H9KJL8)
  (2S)-2-[5-amino-1-(5-phospho-beta-D-ribosyl)imidazole-4-carboxamido]succinate = 5-amino-1-(5-phospho-beta-D-ribosyl)imidazole-4-carboxamide + fumarate [RHEA:23920]
  N(6)-(1,2-dicarboxyethyl)-AMP = fumarate + AMP [RHEA:16853]
